Pathway: Butanoate metabolism - Tenacibaculum jejuense
KEGG pathway tje00650
Organism: Tenacibaculum jejuense (Prokaryotes > Bacteria > Bacteroidota > Tenacibaculum)
Genes are placed on KEGG's reference pathway by orthology. The organism may not use every step.
Class: Metabolism > Carbohydrate metabolism

[Reactions]
  Acetyl-CoA <=> Acetoacetyl-CoA. 2 Acetyl-CoA <=> CoA + Acetoacetyl-CoA (R00238, EC 2.3.1.9). Catalysed by acetyl-CoA C-acetyltransferase: thlA (TJEJU_3003).
  (S)-3-Hydroxy-3-methylglutaryl-CoA => Acetoacetate + Acetyl-CoA. (S)-3-Hydroxy-3-methylglutaryl-CoA <=> Acetyl-CoA + Acetoacetate (R01360, EC 4.1.3.4). Catalysed by hydroxymethylglutaryl-CoA lyase: TJEJU_2330.
  Succinate semialdehyde => Succinate. Succinate semialdehyde + NAD+ + H2O <=> Succinate + NADH + H+ (R00713, EC 1.2.1.16). Catalysed by succinate-semialdehyde dehydrogenase / glutarate-semialdehyde dehydrogenase: TJEJU_2925.
  Succinate semialdehyde => Succinate. Succinate semialdehyde + NADP+ + H2O <=> Succinate + NADPH + H+ (R00714, EC 1.2.1.16, 1.2.1.79). Catalysed by succinate-semialdehyde dehydrogenase / glutarate-semialdehyde dehydrogenase: TJEJU_2925.
  Acetoacetate <=> Acetoacetyl-CoA. Succinyl-CoA + Acetoacetate <=> Succinate + Acetoacetyl-CoA (R00410, EC 2.8.3.5). Catalysed by 3-oxoacid CoA-transferase subunit A: atoD (TJEJU_0171); 3-oxoacid CoA-transferase subunit B: atoA (TJEJU_0172).
  Succinate <=> Fumarate. Quinone + Succinate <=> Hydroquinone + Fumarate (R02164, EC 1.3.5.1). Catalysed by succinate dehydrogenase flavoprotein subunit: TJEJU_4117; succinate dehydrogenase iron-sulfur subunit: TJEJU_4118; succinate dehydrogenase cytochrome b subunit: TJEJU_4116.
  Pyruvate => (S)-2-Acetolactate. (S)-2-Acetolactate + CO2 <=> 2 Pyruvate (R00226, EC 2.2.1.6). Catalysed by acetolactate synthase I/II/III large subunit: ilvB (TJEJU_2789); acetolactate synthase I/III small subunit: ilvH (TJEJU_2788).
  Crotonoyl-CoA <=> (S)-3-Hydroxybutanoyl-CoA. (S)-3-Hydroxybutanoyl-CoA <=> Crotonoyl-CoA + H2O (R03026, EC 4.2.1.150). Catalysed by short-chain-enoyl-CoA hydratase: crt (TJEJU_4011).
  (S)-3-Hydroxybutanoyl-CoA <=> Acetoacetyl-CoA. (S)-3-Hydroxybutanoyl-CoA + NAD+ <=> Acetoacetyl-CoA + NADH + H+ (R01975, EC 1.1.1.35). Catalysed by 3-hydroxyacyl-CoA dehydrogenase: fadN (TJEJU_1199).
  (S)-3-Hydroxybutanoyl-CoA <=> Acetoacetyl-CoA. (S)-3-Hydroxybutanoyl-CoA + NADP+ <=> Acetoacetyl-CoA + NADPH + H+ (R01976, EC 1.1.1.157). Catalysed by 3-hydroxybutyryl-CoA dehydrogenase: hbd (TJEJU_2710).

[Other genes on the map]
  TJEJU_2956: putative oxidoreductase [K28749; EC 1.1.1.389]
